CMP-3-deoxy-D-manno-octulosonate biosynthesis in Advenella kashmirensis W13003

Class: Nucleotide-sugar biosynthesis. Proteins placed by automatic annotation (unreviewed entries).

Sub-pathway: CMP-3-deoxy-D-manno-octulosonate from 3-deoxy-D-manno-octulosonate and CTP
Step 1 of 1: 3-deoxy-manno-octulosonate cytidylyltransferase (EC 2.7.7.38). Genes: kdsB (W822_22785, V8QLT1)
  3-deoxy-alpha-D-manno-oct-2-ulosonate + CTP = CMP-3-deoxy-beta-D-manno-octulosonate + diphosphate [RHEA:23448]
